L-tyrosine biosynthesis in Sediminibacillus halophilus

Class: Amino-acid biosynthesis. Proteins placed by automatic annotation (unreviewed entries).

Sub-pathway: (4-hydroxyphenyl)pyruvate from prephenate (NAD(+) route)
Step 1 of 1: prephenate dehydrogenase (EC 1.3.1.12). Genes: SAMN05216244_0331 (A0A1G9LWZ3)
  prephenate + NAD(+) = 3-(4-hydroxyphenyl)pyruvate + CO2 + NADH [RHEA:13869]
